Thiamine diphosphate biosynthesis in Clohesyomyces aquaticus

Class: Cofactor biosynthesis. Proteins placed by automatic annotation (unreviewed entries).

Sub-pathway: thiamine diphosphate from thiamine
Step 1 of 1: thiamine diphosphokinase (EC 2.7.6.2). Genes: BCR34DRAFT_488222 (A0A1Y1ZEV0)
  thiamine + ATP = thiamine diphosphate + AMP + H(+) [RHEA:11576]

Sub-pathway: thiamine phosphate from 4-amino-2-methyl-5-diphosphomethylpyrimidine and 4-methyl-5-(2-phosphoethyl)-thiazole
Step 1 of 1: thiamine phosphate synthase (EC 2.5.1.3); hydroxyethylthiazole kinase (EC 2.7.1.50). Genes: BCR34DRAFT_566367 (A0A1Y1ZKH6)
  4-methyl-5-(2-phosphooxyethyl)-thiazole + 4-amino-2-methyl-5-(diphosphooxymethyl)pyrimidine + H(+) = thiamine phosphate + diphosphate [RHEA:22328]
  2-(2-carboxy-4-methylthiazol-5-yl)ethyl phosphate + 4-amino-2-methyl-5-(diphosphooxymethyl)pyrimidine + 2 H(+) = thiamine phosphate + CO2 + diphosphate [RHEA:47848]
  2-[(2R,5Z)-2-carboxy-4-methylthiazol-5(2H)-ylidene]ethyl phosphate + 4-amino-2-methyl-5-(diphosphooxymethyl)pyrimidine + 2 H(+) = thiamine phosphate + CO2 + diphosphate [RHEA:47844]
  5-(2-hydroxyethyl)-4-methylthiazole + ATP = 4-methyl-5-(2-phosphooxyethyl)-thiazole + ADP + H(+) [RHEA:24212]

Not placed at a step:
Other members. Genes: BCR34DRAFT_629298 (A0A1Y1Y742)
